Organism: Duganella fentianensis. Proteins placed by automatic annotation (unreviewed entries).

Sub-pathway: glycine from L-threonine
Step 2 of 2: glycine C-acetyltransferase (EC 2.3.1.29). Genes: kbl (GTP23_11615, A0A845I3E9)
  glycine + acetyl-CoA = (2S)-2-amino-3-oxobutanoate + CoA [RHEA:20736]

Pathway: L-threonine degradation via oxydo-reductase pathway (amino-acid degradation) in Duganella fentianensis.
